Organism: Phaseolus vulgaris
Source: PlantRegMap
Method: promoter scan with the factor's binding motif, no further support

Genes with the motif in their promoter (315):
Phvul.008G232500, Phvul.004G158300, Phvul.007G199600, Phvul.009G159300, Phvul.003G074800, Phvul.002G065500, Phvul.007G243200, Phvul.003G230900, Phvul.010G017000, Phvul.002G121400, Phvul.011G012300, Phvul.001G099700, Phvul.003G251600, Phvul.008G194300, Phvul.006G029700, Phvul.001G088100, Phvul.001G208800, Phvul.003G189600, Phvul.009G180000, Phvul.006G021200, Phvul.011G146100, Phvul.002G263800, Phvul.009G163500, Phvul.011G176400, Phvul.011G052500,
Phvul.011G144100, Phvul.007G273000, Phvul.009G077200, Phvul.011G122200, Phvul.008G025600, Phvul.011G058900, Phvul.008G013600, Phvul.004G084900, Phvul.009G066800, Phvul.003G083700, Phvul.007G125300, Phvul.010G100400, Phvul.004G168400, Phvul.010G022000, Phvul.002G297700, Phvul.010G018400, Phvul.007G229100, Phvul.003G251300, Phvul.011G184500, Phvul.009G136500, Phvul.004G091100, Phvul.008G283100, Phvul.008G264100, Phvul.006G206100, Phvul.004G102100,
Phvul.005G036900, Phvul.001G249100, Phvul.002G257400, Phvul.003G147200, Phvul.010G161700, Phvul.006G077900, Phvul.003G209000, Phvul.003G172000, Phvul.004G123200, Phvul.010G159600, Phvul.008G270000, Phvul.005G045600, Phvul.011G029600, Phvul.002G265400, Phvul.010G105300, Phvul.007G198800, Phvul.003G195900, Phvul.007G230400, Phvul.003G201400, Phvul.003G196300, Phvul.010G117600, Phvul.003G191900, Phvul.002G151300, Phvul.010G067700, Phvul.003G196500,
Phvul.005G063800, Phvul.002G253900, Phvul.001G182100, Phvul.009G024300, Phvul.007G075000, Phvul.001G135200, Phvul.001G056200, Phvul.009G139800, Phvul.006G084700, Phvul.009G012800, Phvul.011G091400, Phvul.007G225200, Phvul.006G165800, Phvul.008G104200, Phvul.011G044500, Phvul.010G064700, Phvul.011G065600, Phvul.007G019100, Phvul.001G145300, Phvul.006G102200, Phvul.001G155900, Phvul.009G014700, Phvul.006G060700, Phvul.011G020200, Phvul.010G027800,
Phvul.001G224600, Phvul.L003600, Phvul.004G121300, Phvul.011G110200, Phvul.008G119600, Phvul.002G079200, Phvul.001G108400, Phvul.009G215200, Phvul.009G039700, Phvul.011G177800, Phvul.008G113600, Phvul.008G007900, Phvul.011G067000, Phvul.001G108000, Phvul.006G210000, Phvul.003G123600, Phvul.002G116600, Phvul.004G114200, Phvul.010G120300, Phvul.003G287300, Phvul.003G162700, Phvul.008G034000, Phvul.005G094100, Phvul.001G176000, Phvul.007G026400,
Phvul.009G226700, Phvul.004G126900, Phvul.001G255600, Phvul.003G202400, Phvul.009G058000, Phvul.005G020800, Phvul.007G001100, Phvul.011G087200, Phvul.008G087800, Phvul.005G149100, Phvul.008G230600, Phvul.011G122600, Phvul.004G014300, Phvul.007G074600, Phvul.006G206400, Phvul.009G257700, Phvul.003G204500, Phvul.008G144400, Phvul.008G271400, Phvul.009G169300, Phvul.004G174900, Phvul.003G006000, Phvul.002G220200, Phvul.001G160400, Phvul.002G209100,
Phvul.001G218200, Phvul.006G145500, Phvul.009G182200, Phvul.008G205800, Phvul.010G157700, Phvul.006G151700, Phvul.001G039200, Phvul.004G045300, Phvul.005G147400, Phvul.011G127700, Phvul.003G237300, Phvul.002G258100, Phvul.008G140700, Phvul.003G116800, Phvul.008G071100, Phvul.003G157000, Phvul.008G009300, Phvul.003G148900, Phvul.007G117000, Phvul.009G047300, Phvul.008G146100, Phvul.002G015200, Phvul.005G075200, Phvul.011G181100, Phvul.009G145400,
Phvul.003G271300, Phvul.008G224200, Phvul.008G147100, Phvul.006G025000, Phvul.001G103700, Phvul.005G098900, Phvul.006G189900, Phvul.008G247000, Phvul.001G083000, Phvul.002G198900, Phvul.004G076500, Phvul.006G002300, Phvul.002G200400, Phvul.010G116300, Phvul.007G106400, Phvul.009G221900, Phvul.009G214900, Phvul.009G080800, Phvul.001G148900, Phvul.003G187800, Phvul.006G118200, Phvul.009G092300, Phvul.007G070000, Phvul.009G057700, Phvul.011G147400,
Phvul.007G035800, Phvul.002G207300, Phvul.006G114800, Phvul.001G017100, Phvul.009G074900, Phvul.006G159900, Phvul.005G142500, Phvul.002G283400, Phvul.003G078100, Phvul.011G171600, Phvul.006G042700, Phvul.001G188000, Phvul.002G015400, Phvul.004G086900, Phvul.010G026600, Phvul.007G048300, Phvul.002G224600, Phvul.008G266300, Phvul.003G062600, Phvul.009G195600, Phvul.003G217100, Phvul.003G247600, Phvul.001G165700, Phvul.010G145000, Phvul.007G086800,
Phvul.003G017000, Phvul.011G140200, Phvul.005G124300, Phvul.009G036900, Phvul.001G079300, Phvul.003G275500, Phvul.009G156400, Phvul.011G175900, Phvul.002G273700, Phvul.011G059000, Phvul.002G129000, Phvul.001G084200, Phvul.011G151300, Phvul.007G143000, Phvul.010G160700, Phvul.008G186400, Phvul.001G188500, Phvul.009G086400, Phvul.009G067300, Phvul.005G091400, Phvul.002G081300, Phvul.003G089700, Phvul.006G203900, Phvul.006G054500, Phvul.001G061400,
Phvul.011G096900, Phvul.001G067800, Phvul.001G176200, Phvul.009G070100, Phvul.009G169800, Phvul.006G203000, Phvul.001G178400, Phvul.008G275900, Phvul.007G167800, Phvul.010G157000, Phvul.001G247900, Phvul.002G102700, Phvul.003G064200, Phvul.011G020700, Phvul.011G022600, Phvul.006G142400, Phvul.006G069300, Phvul.002G298800, Phvul.006G168100, Phvul.003G288300, Phvul.006G073700, Phvul.006G019000, Phvul.011G169300, Phvul.009G155000, Phvul.008G110700,
Phvul.005G115100, Phvul.001G166500, Phvul.007G098600, Phvul.009G081800, Phvul.002G200000, Phvul.007G076700, Phvul.008G018800, Phvul.011G115600, Phvul.002G048900, Phvul.008G134800, Phvul.006G029800, Phvul.011G050600, Phvul.002G304700, Phvul.010G068800, Phvul.010G162700, Phvul.006G218100, Phvul.003G263400, Phvul.002G200800, Phvul.007G016600, Phvul.005G141200, Phvul.008G155600, Phvul.003G047900, Phvul.005G083200, Phvul.001G182700, Phvul.006G138100,
Phvul.003G245900, Phvul.001G087700, Phvul.008G016500, Phvul.009G023900, Phvul.005G146000, Phvul.007G051300, Phvul.004G124400, Phvul.008G004300, Phvul.009G219700, Phvul.007G088100, Phvul.008G291700, Phvul.010G054800, Phvul.006G201600, Phvul.010G119200, Phvul.001G103500

Regulon: Phvul.001G140100 targets
